# Redox homeostasis > glutathione-based redox regulation > glutathione biosynthesis

Organism: Arabidopsis thaliana
Source: MapMan bin assignment (PLAZA 5.0)

Redox homeostasis > glutathione-based redox regulation > glutathione biosynthesis > gamma-glutamyl:cysteine ligase (1):
GSH1

Redox homeostasis > glutathione-based redox regulation > glutathione biosynthesis > glutathione synthetase (GS) (1):
GSH2

Identifier: 10.3.1
Parent bin: Redox homeostasis > glutathione-based redox regulation
Child terms with annotated genes: Redox homeostasis > glutathione-based redox regulation > glutathione biosynthesis > gamma-glutamyl:cysteine ligase (1); Redox homeostasis > glutathione-based redox regulation > glutathione biosynthesis > glutathione synthetase (GS) (1)
